AMP biosynthesis via de novo pathway in Candidatus Rickettsiella isopodorum

Class: Purine metabolism. Proteins placed by automatic annotation (unreviewed entries).

Sub-pathway: AMP from IMP
Step 1 of 2: adenylosuccinate synthase (EC 6.3.4.4). Genes: purA (A1D18_03420, A0A1J8NM78)
  IMP + L-aspartate + GTP = N(6)-(1,2-dicarboxyethyl)-AMP + GDP + phosphate + 2 H(+) [RHEA:15753]
Step 2 of 2: adenylosuccinate lyase (EC 4.3.2.2). Genes: A1D18_06540 (A0A1J8NGP9)
  (2S)-2-[5-amino-1-(5-phospho-beta-D-ribosyl)imidazole-4-carboxamido]succinate = 5-amino-1-(5-phospho-beta-D-ribosyl)imidazole-4-carboxamide + fumarate [RHEA:23920]
  N(6)-(1,2-dicarboxyethyl)-AMP = fumarate + AMP [RHEA:16853]
